superpathway of geranylgeranyl diphosphate biosynthesis II (via MEP)

Organism: Thellungiella parvula
Source: TparvulaCyc enzyme list, placed on PMN pathways by enzyme name (computationally predicted pathway/genome database)

Reaction steps:
[trans, trans-farnesyl diphosphate biosynthesis]
1. prenyl diphosphate <=> 3-methylbut-3-en-1-yl diphosphate (EC 5.3.3.2; IPPISOM-RXN)
   enzyme: isopentenyl-diphosphate Delta-isomerase, encoded by TP6G27750, TP5G34750, TP3G01810
2. prenyl diphosphate + 3-methylbut-3-en-1-yl diphosphate => geranyl diphosphate + diphosphate (EC 2.5.1.1; GPPSYN-RXN)
   enzyme: geranyl diphosphate synthase, encoded by TP3G18170, TP3G18180, TP3G18190, TP3G32110, TP4G02740, TP4G16900, TP7G17010, TP1G36400, TP7G34470, TP2G12470, TP3G12820
3. geranyl diphosphate + 3-methylbut-3-en-1-yl diphosphate => (2E,6E)-farnesyl diphosphate + diphosphate (EC 2.5.1.10; FPPSYN-RXN)
   enzyme: farnesyl diphosphate synthase, encoded by TP3G18170, TP3G18180, TP3G18190, TP3G32110, TP4G02740, TP7G17010, TP1G36400, TP7G34470, TP2G12470, TP3G12820
   follows step 1
[geranylgeranyl diphosphate biosynthesis]
4. (2E,6E)-farnesyl diphosphate + 3-methylbut-3-en-1-yl diphosphate => geranylgeranyl diphosphate + diphosphate (EC 2.5.1.29; FARNESYLTRANSTRANSFERASE-RXN)
   enzyme: geranylgeranyl diphosphate synthase, encoded by TP3G18170, TP3G18180, TP3G18190, TP3G32110, TP4G02740, TP1G15170, TP1G36400, TP5G33600, TP7G34470, TP7G37320, TP3G12820
[methylerythritol phosphate pathway I]
5. H+ + pyruvate + D-glyceraldehyde 3-phosphate => 1-deoxy-D-xylulose 5-phosphate + CO2 (EC 2.2.1.7; DXS-RXN)
   enzyme: 1-deoxy-D-xylulose-5-phosphate synthase, encoded by TP3G19540, TP6G32220, TP7G13820
6. 1-deoxy-D-xylulose 5-phosphate + NADPH + H+ => 2-C-methyl-D-erythritol 4-phosphate + NADP+ (EC 1.1.1.267; DXPREDISOM-RXN)
   enzyme: 1-deoxy-D-xylulose 5-phosphate reductoisomerase, encoded by TP2G25950
7. H+ + 2-C-methyl-D-erythritol 4-phosphate + CTP => 4-(cytidine 5'-diphospho)-2-C-methyl-D-erythritol + diphosphate (EC 2.7.7.60; 2.7.7.60-RXN)
   enzyme: 2-C-methyl-D-erythritol 4-phosphate cytidylyltransferase, encoded by TP2G13750
8. 4-(cytidine 5'-diphospho)-2-C-methyl-D-erythritol + ATP => H+ + 2-phospho-4-(cytidine 5'-diphospho)-2-C-methyl-D-erythritol + ADP (EC 2.7.1.148; 2.7.1.148-RXN)
   enzyme: 4-(cytidine 5'-diphospho)-2-C-methyl-D-erythritol kinase, encoded by TP4G08430
9. 2-phospho-4-(cytidine 5'-diphospho)-2-C-methyl-D-erythritol => 2-C-methyl-D-erythritol-2,4-cyclodiphosphate + CMP (EC 4.6.1.12; RXN0-302)
   enzyme: 2-C-methyl-D-erythritol 2,4-cyclodiphosphate synthase, encoded by TP2G00720
10. 2-C-methyl-D-erythritol-2,4-cyclodiphosphate + a reduced flavodoxin => (E)-4-hydroxy-3-methylbut-2-en-1-yl diphosphate + an oxidized flavodoxin + H2O + H+ (EC 1.17.7.3; RXN-15878)
   no enzyme is linked to this step in the database
11. (E)-4-hydroxy-3-methylbut-2-en-1-yl diphosphate + 2 reduced ferredoxin [iron-sulfur] cluster + 2 H+ => 3-methylbut-3-en-1-yl diphosphate + 2 oxidized ferredoxin [iron-sulfur] cluster + H2O (EC 1.17.7.4; ISPH2-RXN)
   enzyme: isopentenyl-diphosphate:NAD(P)+ oxidoreductase, encoded by TP7G32140
12. (E)-4-hydroxy-3-methylbut-2-en-1-yl diphosphate + 2 reduced ferredoxin [iron-sulfur] cluster + 2 H+ => prenyl diphosphate + 2 oxidized ferredoxin [iron-sulfur] cluster + H2O (EC 1.17.7.4; RXN0-884)
   enzyme: dimethylallyl-diphosphate:NAD(P)+ oxidoreductase, encoded by TP7G32140
   follows step 10

Genes (25): TP6G27750, TP5G34750, TP3G01810, TP3G18170, TP3G18180, TP3G18190, TP3G32110, TP4G02740, TP4G16900, TP7G17010, TP1G36400, TP7G34470, TP2G12470, TP3G12820, TP1G15170, TP5G33600, TP7G37320, TP3G19540, TP6G32220, TP7G13820, TP2G25950, TP2G13750, TP4G08430, TP2G00720, TP7G32140

Identifier: PWY-5121
Synonyms: GGPP biosynthesis II (plastidic)
Pathway class: Diterpenoid Biosynthesis; Geranylgeranyl Diphosphate Biosynthesis
Sub-pathways: geranylgeranyl diphosphate biosynthesis; trans, trans-farnesyl diphosphate biosynthesis; methylerythritol phosphate pathway I
Evidence in the reference record: computational

Summary (from the reference record of this pathway):
Geranylgeranyl diphosphate (also known as geranylgeranyl pyrophosphate, or GGPP) is a crucial compound involved in the biosynthesis of a number of classes of metabolites and geranylgeranyl diphosphate is also used in posttranslational modifications of proteins (geranylgeranylation) which is important for membrane adhesion as well as the function of some proteins [PMID 11500541, 16183844]. In Arabidopsis, GGPP can be made in the cytosol, via mevalonate (shown in superpathway of geranylgeranyldiphosphate biosynthesis I (via mevalonate)) or in the plastid, via MEP, (depicted in this pathway). The GGPP made in these different locations has different fates. In plants, cytosolic GGPP is mainly used in the geranylgeranylation of proteins [PMID 12427975]. The GGPP synthesized in the plastids is an intermediate in the biosynthesis of essentail compounds such as chlorophylls, carotenoids, tocopherols, plastoquinones, and gibberellins [PMID 12427975], as well as a variety of secondary metabolites. GGPP may be synthesized from (2E,6E)-farnesyl diphosphate either by dedicated enzymes, such as the farnesyltranstransferase of Saccharomyces cerevisiae S288C, or by the action of polyprenyl transferases such as the solanesyl diphosphate synthase from Rhodobacter capsulatus or octaprenyl diphosphate synthase from Escherichia coli K12. It should be noted that the building blocks for (2E,6E)-farnesyl diphosphate are synthesized in different organisms by different pathways. While most eukaryotes and some bacteria use the mevalonate pathway I, most bacteria, as well as green algae utilize the methylerythritol phosphate pathway I (as described in the two superpathways superpathway of geranylgeranyldiphosphate biosynthesis I (via mevalonate) and superpathway of geranylgeranyl diphosphate biosynthesis II (via MEP)).
